RNA processing > organelle machinery > RNA modification > C-to-U RNA editing
Musa acuminata, MapMan bin assignment (PLAZA 5.0)

Identifier: 16.11.3.3
Parent bin: RNA processing > organelle machinery > RNA modification
Child terms with annotated genes: RNA processing > organelle machinery > RNA modification > C-to-U RNA editing > RNA editing factor (MORF) (10); RNA processing > organelle machinery > RNA modification > C-to-U RNA editing > RNA editing factor (ORRM) (10); RNA processing > organelle machinery > RNA modification > C-to-U RNA editing > RNA editing factor (OZ) (5); RNA processing > organelle machinery > RNA modification > C-to-U RNA editing > PPR-type RNA editing factor activities (66); RNA processing > organelle machinery > RNA modification > C-to-U RNA editing > RNA editing co-factor (WTG1) (1)

RNA processing > organelle machinery > RNA modification > C-to-U RNA editing > RNA editing factor (MORF) (10):
Ma01_g15490, Ma02_g19620, Ma04_g34130, Ma05_g18970, Ma06_g03000, Ma06_g09820, Ma08_g23190, Ma08_g33480, Ma10_g12420, Ma11_g14390

RNA processing > organelle machinery > RNA modification > C-to-U RNA editing > RNA editing factor (ORRM) (10):
Ma05_g28790, Ma03_g31580, Ma04_g03360, Ma04_g16180, Ma09_g06830, Ma11_g17120, Ma08_g07200, Ma07_g02800, Ma02_g01080, Ma04_g07290

RNA processing > organelle machinery > RNA modification > C-to-U RNA editing > RNA editing factor (OZ) (5):
Ma07_g23240, Ma11_g11150, Ma11_g12270, Ma06_g25380, Ma07_g02530

RNA processing > organelle machinery > RNA modification > C-to-U RNA editing > PPR-type RNA editing factor activities (66):
Ma00_g00760, Ma01_g06700, Ma02_g03550, Ma02_g06650, Ma02_g06760, Ma02_g09490, Ma02_g14000, Ma02_g15920, Ma02_g21010, Ma03_g02560, Ma03_g04060, Ma03_g04340, Ma03_g05840, Ma03_g07090, Ma03_g18250, Ma03_g27170, Ma03_g31320, Ma03_g32320, Ma04_g03010, Ma04_g03660, Ma04_g09000, Ma04_g09500, Ma04_g10450, Ma04_g15330, Ma04_g21190,
Ma04_g22720, Ma04_g28590, Ma04_g34650, Ma04_g38430, Ma05_g05780, Ma05_g19540, Ma05_g24450, Ma05_g28510, Ma05_g29860, Ma05_g29910, Ma05_g31270, Ma06_g00210, Ma06_g03330, Ma06_g15810, Ma06_g18950, Ma06_g22970, Ma06_g29820, Ma07_g02060, Ma07_g13020, Ma07_g19230, Ma07_g21000, Ma08_g00890, Ma08_g08090, Ma08_g15220, Ma08_g15890,
Ma08_g16460, Ma08_g22450, Ma09_g01010, Ma09_g05010, Ma09_g19050, Ma09_g20400, Ma09_g28260, Ma09_g29770, Ma10_g00820, Ma10_g09870, Ma10_g28340, Ma10_g29690, Ma10_g29770, Ma11_g01680, Ma11_g06710, Ma11_g23500

RNA processing > organelle machinery > RNA modification > C-to-U RNA editing > RNA editing co-factor (WTG1) (1):
Ma02_g17060
